Organism: Beta vulgaris
Source: MapMan bin assignment (PLAZA 5.0)

4-hydroxybenzoate (2):
EL10Ac3g05075 EL10Ac8g18275

Solanesyl diphosphate synthase activities (2):
EL10Ac1g00430, EL10Ac4g08456

Ubiquinone (4):
EL10Ac7g17368, EL10Ac7g18096, EL10Ac6g14222, EL10Ac9g21021

Plastoquinone (2):
EL10Ac3g06841, EL10Ac5g10484

Accessory protein activities (3):
EL10Ac6g15013 EL10Ac8g19008 EL10Ac1g01825

MapMan bin: Coenzyme metabolism > prenylquinone biosynthesis
Identifier: 7.8
Parent bin: Coenzyme metabolism
Child terms with annotated genes: Coenzyme metabolism > prenylquinone biosynthesis > 4-hydroxybenzoate biosynthesis (2); Coenzyme metabolism > prenylquinone biosynthesis > solanesyl diphosphate synthase activities (2); Coenzyme metabolism > prenylquinone biosynthesis > ubiquinone biosynthesis (4); Coenzyme metabolism > prenylquinone biosynthesis > plastoquinone biosynthesis (2); Coenzyme metabolism > prenylquinone biosynthesis > accessory protein activities (3)
